UDP-alpha-D-glucuronate biosynthesis in Tenuifilum thalassicum

Class: Nucleotide-sugar biosynthesis. Proteins placed by automatic annotation (unreviewed entries).

Sub-pathway: UDP-alpha-D-glucuronate from UDP-alpha-D-glucose
Step 1 of 1: UDP-glucose 6-dehydrogenase (EC 1.1.1.22). Genes: FHG85_08180 (A0A7D4BKK7)
  UDP-alpha-D-glucose + 2 NAD(+) + H2O = UDP-alpha-D-glucuronate + 2 NADH + 3 H(+) [RHEA:23596]
